Molybdopterin biosynthesis in Rhodovulum euryhalinum

Class: Cofactor biosynthesis. Proteins placed by automatic annotation (unreviewed entries).

Member: molybdopterin synthase (EC 2.8.1.12). Genes: EV655_106186 (A0A4R2KDV8)
  2 [molybdopterin-synthase sulfur-carrier protein]-C-terminal-Gly-aminoethanethioate + cyclic pyranopterin phosphate + H2O = molybdopterin + 2 [molybdopterin-synthase sulfur-carrier protein]-C-terminal Gly-Gly + 2 H(+) [RHEA:26333]
Member: molybdopterin molybdotransferase (EC 2.10.1.1). Genes: EV655_10469 (A0A4R2KIR5)
  adenylyl-molybdopterin + molybdate = Mo-molybdopterin + AMP + H(+) [RHEA:35047]
Member: GTP 3',8-cyclase (EC 4.1.99.22). Genes: moaA (EV655_10460, A0A4R2KFL6)
  GTP + AH2 + S-adenosyl-L-methionine = (8S)-3',8-cyclo-7,8-dihydroguanosine 5'-triphosphate + 5'-deoxyadenosine + L-methionine + A + H(+) [RHEA:49576]
Member: cyclic pyranopterin monophosphate synthase (EC 4.6.1.17). Genes: moaC (EV655_10470, A0A4R2KFM3)
  (8S)-3',8-cyclo-7,8-dihydroguanosine 5'-triphosphate = cyclic pyranopterin phosphate + diphosphate [RHEA:49580]
Other members. Genes: EV655_103311 (A0A4R2KKK3), EV655_106201 (A0A4R2KNR0)
